Lipopolysaccharide biosynthesis - Erigeron canadensis (horseweed)
KEGG pathway ecad00540
Organism: Erigeron canadensis (horseweed) (Eukaryotes > Plants > Eudicots > Daisy family)
The steps and any description are KEGG's general ones. This genome's genes are matched to them by orthology.
Class: Metabolism > Glycan biosynthesis and metabolism

KDO2-lipid A biosynthesis, Raetz pathway, LpxL-LpxM type (module M00060, partly present)
1) UDP-N-acetyl-alpha-D-glucosamine => UDP-3-O-(3-hydroxytetradecanoyl)-N-acetylglucosamine. (3R)-3-Hydroxytetradecanoyl-[acyl-carrier protein] + UDP-N-acetyl-alpha-D-glucosamine <=> Acyl-carrier protein + UDP-3-O-(3-hydroxytetradecanoyl)-N-acetylglucosamine (R04567, EC 2.3.1.129). Catalysed by UDP-N-acetylglucosamine acyltransferase: 122598446.
2) UDP-3-O-(3-hydroxytetradecanoyl)-N-acetylglucosamine => UDP-3-O-(3-hydroxytetradecanoyl)-D-glucosamine. UDP-3-O-(3-hydroxytetradecanoyl)-N-acetylglucosamine + H2O <=> UDP-3-O-(3-hydroxytetradecanoyl)-D-glucosamine + Acetate (R04587, EC 3.5.1.108). Catalysed by UDP-3-O-[3-hydroxymyristoyl] N-acetylglucosamine deacetylase: 122579086.
3) UDP-3-O-(3-hydroxytetradecanoyl)-D-glucosamine => UDP-2,3-bis(3-hydroxytetradecanoyl)glucosamine. UDP-3-O-(3-hydroxytetradecanoyl)-D-glucosamine + (3R)-3-Hydroxytetradecanoyl-[acyl-carrier protein] <=> UDP-2,3-bis(3-hydroxytetradecanoyl)glucosamine + Acyl-carrier protein (R04550, EC 2.3.1.191). Catalysed by UDP-3-O-[3-hydroxymyristoyl] glucosamine N-acyltransferase: 122593593.
4) UDP-2,3-bis(3-hydroxytetradecanoyl)glucosamine => Lipid X. Reaction R04549. No gene is listed for this step.
5) UDP-2,3-bis(3-hydroxytetradecanoyl)glucosamine + Lipid X => Lipid A disaccharide. UDP-2,3-bis(3-hydroxytetradecanoyl)glucosamine + Lipid X <=> UDP + Lipid A disaccharide (R04606, EC 2.4.1.182). Catalysed by lipid-A-disaccharide synthase: 122600296.
6) Lipid A disaccharide => 2,3,2'3'-Tetrakis(3-hydroxytetradecanoyl)-D-glucosaminyl-1,6-beta-D-glucosamine 1,4'-bisphosphate. ATP + Lipid A disaccharide <=> ADP + 2,3,2'3'-Tetrakis(3-hydroxytetradecanoyl)-D-glucosaminyl-1,6-beta-D-glucosamine 1,4'-bisphosphate (R04657, EC 2.7.1.130). Catalysed by tetraacyldisaccharide 4'-kinase: 122600859.
7) 2,3,2'3'-Tetrakis(3-hydroxytetradecanoyl)-D-glucosaminyl-1,6-beta-D-glucosamine 1,4'-bisphosphate => 3-Deoxy-D-manno-octulosonyl-lipid IV(A). 2,3,2'3'-Tetrakis(3-hydroxytetradecanoyl)-D-glucosaminyl-1,6-beta-D-glucosamine 1,4'-bisphosphate + CMP-3-deoxy-D-manno-octulosonate <=> 3-Deoxy-D-manno-octulosonyl-lipid IV(A) + CMP (R04658, EC 2.4.99.12). Catalysed by 3-deoxy-D-manno-octulosonic-acid transferase: 122581056.
8) 3-Deoxy-D-manno-octulosonyl-lipid IV(A) => KDO2-lipid IVA. 3-Deoxy-D-manno-octulosonyl-lipid IV(A) + CMP-3-deoxy-D-manno-octulosonate <=> KDO2-lipid IVA + CMP (R05074, EC 2.4.99.13). Catalysed by 3-deoxy-D-manno-octulosonic-acid transferase: 122581056.
9) KDO2-lipid IVA => Lauroyl-KDO2-lipid IV(A). Reaction R05146. No gene is listed for this step.
10) Lauroyl-KDO2-lipid IV(A) => KDO2-lipid A. Reaction R05075. No gene is listed for this step.

Further reactions
- 3-Deoxy-D-manno-octulosonyl-lipid IV(A) + CMP-3-deoxy-D-manno-octulosonate <=> Di[3-deoxy-D-manno-octulosonyl]-lipid IV(A) + CMP (R06285, EC 2.4.99.13). Catalysed by 3-deoxy-D-manno-octulosonic-acid transferase: 122581056.
